FMN biosynthesis in Sanguibacter keddieii DSM 10542

Class: Cofactor biosynthesis. Proteins placed by automatic annotation (unreviewed entries).

Sub-pathway: FMN from riboflavin (ATP route)
Step 1 of 1: riboflavin kinase (EC 2.7.1.26); FAD synthase (EC 2.7.7.2). Genes: Sked_23420 (D1BJ63)
  riboflavin + ATP = FMN + ADP + H(+) [RHEA:14357]
  FMN + ATP + H(+) = FAD + diphosphate [RHEA:17237]
